Organism: Halogeometricum pallidum JCM 14848. Proteins placed by automatic annotation (unreviewed entries).

Sub-pathway: L-serine from 3-phospho-D-glycerate
Step 1 of 3: phosphoglycerate dehydrogenase (EC 1.1.1.95). Genes: C474_09714 (M0D8T6)
  (2R)-3-phosphoglycerate + NAD(+) = 3-phosphooxypyruvate + NADH + H(+) [RHEA:12641]

Not placed at a step:
Other members. Genes: C474_09709 (M0D6I5)

Pathway: L-serine biosynthesis (amino-acid biosynthesis) in Halogeometricum pallidum JCM 14848.
